Transport, Outer Membrane Porin in Pseudohaliea rubra DSM 19751
Subsystem of EMBL GEMs Pseudohaliea rubra DSM 19751, a genome-scale metabolic model of Pseudohaliea rubra DSM 19751. It holds 61 reactions and 3 genes.
The model file names no subsystems; reactions are grouped by the subsystem or pathway that their identifiers have in BiGG, VMH, KEGG or MetaCyc, so a group may be only a fragment of its pathway.

1. LalaDgluMdapDala (pentapeptide) transport via diffusion (extracellular to periplasm)
   L-alanine-D-glutamate-meso-2,6-diaminoheptanedioate-D-alanine [extracellular space] <-> L-alanine-D-glutamate-meso-2,6-diaminoheptanedioate-D-alanine [periplasm]

2. Acetate transport via diffusion (extracellular to periplasm)
   Acetate [extracellular space] <-> Acetate [periplasm]
   Genes: WP_035514873.1 or WP_052094373.1

3. Adenine transport via diffusion (extracellular to periplasm)
   Adenine [extracellular space] <-> Adenine [periplasm]

4. L-alanine transport via diffusion (extracellular to periplasm)
   L-Alanine [extracellular space] <-> L-Alanine [periplasm]

5. GlcNAc-anhMurNAc transport via diffusion (extracellular to periplasm)
   N-Acetyl-D-glucosamine(anhydrous)N-Acetylmuramic acid [extracellular space] <-> N-Acetyl-D-glucosamine(anhydrous)N-Acetylmuramic acid [periplasm]

6. Arsenite transport via diffusion (extracellular to periplasm)
   Arsenite [extracellular space] <-> Arsenite [periplasm]

7. L-aspartate transport via diffusion (extracellular to periplasm)
   L-Aspartate [extracellular space] <-> L-Aspartate [periplasm]

8. Butyrate transport via diffusion (extracellular to periplasm)
   Butyrate (n-C4:0) [extracellular space] <-> Butyrate (n-C4:0) [periplasm]
   Genes: WP_035514873.1 or WP_052094373.1

9. Calcium (Ca+2) transport via diffusion (extracellular to periplasm), EC 3.6.3.8
   Calcium [extracellular space] <-> Calcium [periplasm]
   Genes: WP_035514873.1 or WP_052094373.1

10. Cadmium (Cd+2) transport via diffusion (extracellular to periplasm)
   Cadmium [extracellular space] <-> Cadmium [periplasm]
   Genes: WP_035514873.1 or WP_052094373.1

11. L-Cysteinylglycine transport via diffusion (extracellular to periplasm)
   Cys-Gly [extracellular space] <-> Cys-Gly [periplasm]

12. Chloride (Cl-1) transport via diffusion (extracellular to periplasm)
   Chloride [extracellular space] <-> Chloride [periplasm]
   Genes: WP_035514873.1 or WP_052094373.1

13. CO2 transport via diffusion (extracellular to periplasm)
   CO2 [extracellular space] <-> CO2 [periplasm]
   Genes: WP_035514873.1 or WP_052094373.1

14. Cobalt (Co+2) transport via diffusion (extracellular to periplasm)
   Co2+ [extracellular space] <-> Co2+ [periplasm]
   Genes: WP_035514873.1 or WP_052094373.1

15. L-carnitine transport via diffusion (extracellular to periplasm)
   L-Carnitine [extracellular space] <-> L-Carnitine [periplasm]

16. Copper (Cu+2) transport via diffusion (extracellular to periplasm)
   Cu2+ [extracellular space] <-> Cu2+ [periplasm]
   Genes: WP_035514873.1 or WP_052094373.1

17. Decanoate transport via diffusion (extracellular to periplasm)
   Decanoate (n-C10:0) [extracellular space] <-> Decanoate (n-C10:0) [periplasm]

18. Ethanolamine transport via diffusion (extracellular)
   Ethanolamine [extracellular space] <-> Ethanolamine [periplasm]

19. Ethanol transport via diffusion (extracellular to periplasm)
   Ethanol [extracellular space] <-> Ethanol [periplasm]
   Genes: WP_035514873.1 or WP_052094373.1

20. Iron (II) transport via diffusion (extracellular to periplasm)
   Fe2+ [extracellular space] <-> Fe2+ [periplasm]
   Genes: WP_035514873.1 or WP_052094373.1

21. Iron (III) transport via diffusion (extracellular to periplasm)
   Fe3+ [extracellular space] <-> Fe3+ [periplasm]
   Genes: WP_035514873.1 or WP_052094373.1

22. Formamide transport via diffusion extracellular to periplasm
   Formamide [extracellular space] <-> Formamide [periplasm]

23. Formate transport via diffusion (extracellular to periplasm)
   Formate [extracellular space] <-> Formate [periplasm]
   Genes: WP_035514873.1 or WP_052094373.1

24. Glycero-3-phosphocholine transport via diffusion (extracellular to periplasm)
   Sn-Glycero-3-phosphocholine [extracellular space] <-> Sn-Glycero-3-phosphocholine [periplasm]

25. Glycero-3-phospho-1-inositol transport via diffusion (extracellular to periplasm)
   Sn-Glycero-3-phospho-1-inositol [extracellular space] <-> Sn-Glycero-3-phospho-1-inositol [periplasm]

26. Glycerophosphserine transport via diffusion (extracellular to periplasm)
   Glycerophosphoserine [extracellular space] <-> Glycerophosphoserine [periplasm]

27. D-galactose transport via diffusion (extracellular to periplasm)
   D-Galactose [extracellular space] <-> D-Galactose [periplasm]

28. D-galacturonate transport via diffusion (extracellular to periplasm)
   D-Galacturonate [extracellular space] <-> D-Galacturonate [periplasm]
   Genes: WP_035514873.1 or WP_052094373.1

29. D-gluconate transport via diffusion (extracellular to periplasm)
   D-Gluconate [extracellular space] <-> D-Gluconate [periplasm]

30. D-glucuronat transport via diffusion (extracellular to periplasm)
   D-Glucuronate [extracellular space] <-> D-Glucuronate [periplasm]
   Genes: WP_035514873.1 or WP_052094373.1

31. Glycerol transport via diffusion (extracellular to periplasm)
   Glycerol [extracellular space] <-> Glycerol [periplasm]
   Genes: WP_035514873.1 or WP_052094373.1

32. Glycine transport via diffusion (extracellular to periplasm)
   Glycine [extracellular space] <-> Glycine [periplasm]

33. H2O transport via diffusion (extracellular to periplasm)
   H2O [extracellular space] <-> H2O [periplasm]
   Genes: WP_035514873.1 or WP_035515159.1 or WP_052094373.1 (can also be spontaneous)

34. Hydrogen transport via diffusion (extracellular to periplasm)
   H2 [extracellular space] <-> H2 [periplasm]
   Genes: WP_035514873.1 or WP_052094373.1

35. Proton transport via diffusion (extracellular to periplasm)
   H+ [extracellular space] <-> H+ [periplasm]
   Genes: WP_035514873.1 or WP_052094373.1

36. L-isoleucine transport via diffusion (extracellular to periplasm)
   L-Isoleucine [extracellular space] <-> L-Isoleucine [periplasm]
   Genes: WP_035514873.1 or WP_052094373.1

37. Potassium transport via diffusion (extracellular to periplasm)
   Potassium [extracellular space] <-> Potassium [periplasm]
   Genes: WP_035514873.1 or WP_052094373.1

38. Lactose transport via diffusion (extracellular to periplasm)
   Lactose [extracellular space] <-> Lactose [periplasm]

39. L-leucine transport via diffusion (extracellular to periplasm)
   L-Leucine [extracellular space] <-> L-Leucine [periplasm]
   Genes: WP_035514873.1 or WP_052094373.1

40. L-lysine transport via diffusion (extracellular to periplasm)
   L-Lysine [extracellular space] <-> L-Lysine [periplasm]
   Genes: WP_035514873.1 or WP_052094373.1

41. Methanol transport via diffusion (extracellular to periplasm)
   Methanol [extracellular space] <-> Methanol [periplasm]
   Genes: WP_035514873.1 or WP_052094373.1

42. Magnesium (Mg+2) transport via diffusion (extracellular to periplasm)
   Magnesium [extracellular space] <-> Magnesium [periplasm]
   Genes: WP_035514873.1 or WP_052094373.1

43. Manganese (Mn+2) transport via diffusion (extracellular to periplasm)
   Mn2+ [extracellular space] <-> Mn2+ [periplasm]
   Genes: WP_035514873.1 or WP_052094373.1

44. Molybdate transport via diffusion (extracellular to periplasm)
   Molybdate [extracellular space] <-> Molybdate [periplasm]
   Genes: WP_035514873.1 or WP_052094373.1

45. Sodium transport via diffusion (extracellular to periplasm)
   Sodium [extracellular space] <-> Sodium [periplasm]
   Genes: WP_035514873.1 or WP_052094373.1

46. Ammonia transport via diffusion (extracellular to periplasm)
   Ammonium [extracellular space] <-> Ammonium [periplasm]
   Genes: WP_035514873.1 or WP_052094373.1 (can also be spontaneous)

47. Nickel transport via diffusion (extracellular to periplasm)
   Nickel [extracellular space] <-> Nickel [periplasm]
   Genes: WP_035514873.1 or WP_052094373.1

48. Nitrite transport via diffusion (extracellular to periplasm)
   Nitrite [extracellular space] <-> Nitrite [periplasm]
   Genes: WP_035514873.1 or WP_052094373.1

49. Nitrate transport via diffusion (extracellular to periplasm)
   Nitrate [extracellular space] <-> Nitrate [periplasm]
   Genes: WP_035514873.1 or WP_052094373.1

50. Octanoate transport via diffusion (extracellular to periplasm)
   Octanoate (n-C8:0) [extracellular space] <-> Octanoate (n-C8:0) [periplasm]

51. Phosphate transport via diffusion (extracellular to periplasm)
   Phosphate [extracellular space] <-> Phosphate [periplasm]
   Genes: WP_035514873.1 or WP_052094373.1

52. Propionate transport via diffusion
   Propionate (n-C3:0) [extracellular space] <-> Propionate (n-C3:0) [periplasm]
   Genes: WP_035514873.1 or WP_052094373.1

53. L-Prolinylglycine transport via diffusion (extracellular to periplasm)
   L-Prolinylglycine [extracellular space] <-> L-Prolinylglycine [periplasm]

54. Pyruvate transport via diffusion (extracellular to periplasm)
   Pyruvate [extracellular space] <-> Pyruvate [periplasm]
   Genes: WP_035514873.1 or WP_052094373.1

55. Sulfate transport via diffusion (extracellular to periplasm)
   Sulfate [extracellular space] <-> Sulfate [periplasm]
   Genes: WP_035514873.1 or WP_052094373.1

56. D-tartrate transport via diffusion (extracellular to periplasm)
   D-tartrate [extracellular space] <-> D-tartrate [periplasm]

57. Taurine transport via diffusion (extracellular to periplasm)
   Taurine [extracellular space] <-> Taurine [periplasm]
   Genes: WP_035514873.1 or WP_052094373.1

58. L-threonine transport via diffusion (extracellular to periplasm)
   L-Threonine [extracellular space] <-> L-Threonine [periplasm]

59. L-valine transport via diffusion (extracellular to periplasm)
   L-Valine [extracellular space] <-> L-Valine [periplasm]
   Genes: WP_035514873.1 or WP_052094373.1

60. Xanthine transport via diffusion (extracellular to periplasm)
   Xanthine [extracellular space] <-> Xanthine [periplasm]

61. Zinc (Zn+2) transport via diffusion (extracellular to periplasm)
   Zinc [extracellular space] <-> Zinc [periplasm]
   Genes: WP_035514873.1 or WP_052094373.1